Melissococcus plutonius DAT1033
===============================

Carbohydrate-active enzymes of this genome, by CAZy family (locus or protein name [GenBank protein]).
Taxonomy ID: 33970
Lineage: cellular organisms; Bacteria; Bacillati; Bacillota; Bacilli; Lactobacillales; Enterococcaceae; Melissococcus
Glycoside Hydrolases (GH) in 36 proteins; GlycosylTransferases (GT) in 22 proteins; Polysaccharide Lyases (PL) in 3 proteins; Carbohydrate Esterases (CE) in 2 proteins; Auxiliary Activitys (AA) in 1 proteins; Carbohydrate-Binding Modules (CBM) in 8 proteins

GH1 (3): DAT1033_0471 [BBP07062.1]; DAT1033_p1088 [BBP08196.1]; DAT1033_1411 [BBP07915.1]
GH2 (1): DAT1033_0023 [BBP06648.1]
GH3 (1): DAT1033_p1096 [BBP08203.1]
GH5 (1): DAT1033_1546 [BBP07992.1]
GH13 (2): DAT1033_0346 [BBP06944.1]; DAT1033_0633 [BBP07216.1]
GH18 (1): DAT1033_1529 (fragment) [BBP07978.1]
GH20 (1): DAT1033_0183 [BBP06795.1]
GH23 (1): DAT1033_0876 [BBP07448.1]
GH25 (1): DAT1033_0770 [BBP07345.1]
GH39 (1): DAT1033_1533 [BBP07982.1]
GH43 (4): DAT1033_1496 [BBP07959.1]; DAT1033_0093 [BBP06707.1]; DAT1033_p1014 [BBP08130.1]; DAT1033_p1081 (fragment) [BBP08190.1]
GH51 (1): DAT1033_0094 [BBP06708.1]
GH65 (1): DAT1033_0045 [BBP06668.1]
GH73 (2): DAT1033_1308 [BBP07825.1]; DAT1033_1083 [BBP07624.1]
GH73+CBM50+CBM50+CBM50+CBM50 (1): DAT1033_1301 [BBP07818.1]
GH88 (1): DAT1033_1574 [BBP08013.1]
GH93 (1): DAT1033_p1016 [BBP08132.1]
GH101 (1): DAT1033_0188 [BBP06799.1]
GH105 (2): DAT1033_1512 [BBP07966.1]; DAT1033_1338 [BBP07846.1]
GH115 (1): DAT1033_p1002 [BBP08119.1]
GH125 (1): DAT1033_1485 [BBP07952.1]
GH126 (1): DAT1033_1256 [BBP07778.1]
GH136 (1): DAT1033_p1005 (fragment) [BBP08122.1]
GH146 (1): DAT1033_0182 [BBP06794.1]
GH154 (1): DAT1033_1575 [BBP08014.1]
GH170 (2): DAT1033_1628 [BBP08053.1]; DAT1033_1019 [BBP07582.1]
GHnc (1): DAT1033_0782 [BBP07357.1]
GT2 (10): DAT1033_0486 [BBP07076.1]; DAT1033_1459 [BBP07931.1]; DAT1033_0497 [BBP07087.1]; DAT1033_0481 [BBP07071.1]; DAT1033_0491 [BBP07081.1]; DAT1033_0496 [BBP07086.1]; DAT1033_0480 [BBP07070.1]; DAT1033_1253 [BBP07775.1]; DAT1033_0479 [BBP07069.1]; DAT1033_1478 [BBP07946.1]
GT2+GT2 (1): DAT1033_0492 [BBP07082.1]
GT4 (2): DAT1033_0259 [BBP06861.1]; DAT1033_0260 [BBP06862.1]
GT5 (1): DAT1033_1087 [BBP07628.1]
GT28 (1): DAT1033_0454 [BBP07046.1]
GT32 (1): DAT1033_1224 (fragment) [BBP07746.1]
GT51 (3): DAT1033_0336 [BBP06935.1]; DAT1033_0686 [BBP07265.1]; DAT1033_0608 [BBP07192.1]
GT119 (2): DAT1033_0751 [BBP07326.1]; DAT1033_0752 [BBP07327.1]
GTnc (1): DAT1033_0502 [BBP07092.1]
PL1 (1): DAT1033_1348 (fragment) [BBP07856.1]
PL4 (1): DAT1033_1611 [BBP08042.1]
PL33 (1): DAT1033_1578 [BBP08017.1]
CE9 (1): DAT1033_0637 [BBP07220.1]
CE12 (1): DAT1033_1518 [BBP07970.1]
AA10 (1): DAT1033_0632 [BBP07215.1]
CBM35+CBM35 (1): DAT1033_1532 [BBP07981.1]
CBM50 (6): DAT1033_1346 [BBP07854.1]; DAT1033_p1061 [BBP08174.1]; DAT1033_0753 [BBP07328.1]; DAT1033_0723 [BBP07298.1]; DAT1033_1324 [BBP07836.1]; DAT1033_0925 [BBP07493.1]